# RNA processing > mRNA silencing > miRNA pathway > miRNA nuclease (SDN1)

Organism: Oryza sativa ssp. japonica
Source: MapMan bin assignment (PLAZA 5.0)

Genes assigned to this bin (1):
- LOC4337228 (small RNA degrading nuclease 1)

Identifier: 16.9.2.6
Parent bin: RNA processing > mRNA silencing > miRNA pathway
